Organism: Brassica rapa
Source: PlantRegMap
Method: promoter motif matches that lie in conserved elements or pass the FunTFBS conservation filter

Targets with a functional binding site (FunTFBS) (57):
LOC103836412, LOC103834745, LOC103835017, LOC103843495, LOC103858926, LOC103865461, LOC103851793, LOC103831482, LOC103831149, LOC103865027, LOC103845795, LOC103854578, LOC103869866, LOC103850294, LOC103848261, LOC103873540, LOC103858290, LOC103830785, LOC103850916, LOC103830395, LOC103841924, LOC103870532, LOC103870529, LOC103866441, LOC103840804,
LOC103846442, LOC103856468, LOC103871257, LOC103836618, LOC103831210, LOC103835540, LOC103839948, LOC103830398, LOC103852977, LOC103868548, LOC103862455, LOC103864276, LOC103845202, LOC103830532, LOC103828551, LOC103858291, LOC103861893, LOC103842494, LOC103849857, LOC103874387, LOC103831766, LOC103835121, LOC103871484, LOC103830364, LOC103833824,
LOC103862111, LOC103867769, LOC103858691, LOC103833627, LOC103844896, LOC103874887, LOC103847186

Targets with a motif in a conserved element (397):
LOC103850396, LOC103855818, LOC103850266, LOC103862746, LOC103869869, LOC103857017, LOC103836029, LOC103868343, LOC103867907, LOC103836797, LOC103836387, LOC103853384, LOC103842515, LOC103843605, LOC103862786, LOC103855418, LOC103855193, LOC103872400, LOC103856546, LOC103851489, LOC103871196, LOC103863662, LOC103861398, LOC103850918, LOC103837216,
LOC103851051, LOC103845488, LOC103842724, LOC103846511, TRNAS-UGA, LOC103832876, LOC103850498, LOC103871929, LOC103846277, LOC103875031, LOC103835304, LOC103871670, LOC103845077, LOC103863298, LOC103856260, LOC103837674, LOC103841431, LOC103847480, LOC103852517, LOC103860482, LOC103855792, LOC103869569, LOC103867779, LOC103836514, LOC103841005,
TRNAD-GUC, LOC103855313, LOC103852564, LOC103832352, LOC103838389, LOC103841721, LOC103846433, LOC103859390, LOC103862468, LOC103870846, TRNAA-UGC, LOC103861797, LOC103874175, LOC103830128, LOC103846784, LOC103869567, LOC103853509, LOC103831709, LOC103839976, LOC103846633, LOC103872154, LOC103854079, LOC103846859, LOC103872134, LOC103840266,
LOC103865893, LOC103873779, LOC103860892, LOC103873778, LOC103866448, LOC103840048, LOC103872798, LOC103875021, LOC103842414, LOC103855518, LOC103827918, LOC103859195, LOC103838019, LOC103842051, LOC103869332, LOC103834346, LOC103830580, LOC103851514, LOC103855988, LOC103847166, LOC103869724, LOC103829334, LOC103839480, LOC103854252, LOC103851530,
LOC103863163, LOC103841893, LOC103870512, LOC103833473, LOC103873824, LOC103837222, LOC103850721, LOC103856046, LOC103850014, LOC103840450, LOC103871934, LOC103839159, LOC103837984, LOC103834886, LOC103863898, LOC103834076, LOC103859298, LOC103846109, LOC103844578, LOC103830352, LOC103847541, LOC103850855, LOC103851126, LOC103847385, LOC103874113,
LOC103859236, LOC103869455, LOC103862876, LOC103845087, LOC103866410, LOC103862408, LOC103830829, LOC103830122, LOC103857609, LOC103830267, LOC103851944, LOC103837142, LOC103844580, LOC103841927, LOC103836471, LOC103855169, LOC103869868, LOC103862515, LOC103850962, LOC103846346, LOC103858827, LOC103863103, LOC103857947, LOC103841925, LOC103830554,
LOC103874716, LOC103859307, LOC103865120, LOC103871958, LOC103866412, LOC103859452, LOC103852912, LOC103841218, LOC103867492, LOC103865165, LOC103862435, LOC103868009, LOC103863116, LOC103860964, LOC103869334, LOC103843371, LOC103854889, LOC103835268, LOC103839104, LOC103865310, LOC103872498, LOC103848506, LOC103840116, LOC103848033, LOC103870409,
LOC103837753, LOC103858085, LOC103848020, LOC103868925, LOC103856921, TRNAT-CGU, LOC103869510, LOC103874084, LOC103847380, LOC103849860, LOC103868054, LOC103841644, LOC103834356, LOC103853792, LOC103833213, LOC103842971, LOC103865929, LOC103827978, LOC103851821, LOC103841913, LOC103872124, LOC103859750, LOC103846818, LOC103860312, LOC103845561,
LOC103850018, LOC103870543, LOC103843042, LOC103834856, LOC103842045, LOC103872971, LOC103850507, LOC103865254, LOC103870544, LOC103850749, LOC103857301, LOC103862044, LOC103857821, LOC103855704, LOC103874824, LOC103832857, LOC103837403, LOC103868115, LOC103835592, LOC103864242, LOC103861689, LOC103846257, LOC103830475, LOC103859866, LOC103870985,
LOC103865792, LOC103846298, LOC103845452, LOC103868397, LOC103872779, LOC103850974, LOC103836617, LOC103841533, LOC103830838, LOC103844545, LOC103871003, LOC103854939, LOC103860612, LOC103838390, LOC103856043, LOC103866938, LOC103865253, LOC103850532, LOC103831348, LOC103868865, LOC103831345, LOC103839808, LOC103869166, LOC103831581, LOC103843948,
LOC103840902, LOC103827988, LOC103873950, LOC103858891, LOC103847379, TRNAF-GAA, LOC103867585, LOC103862975, LOC103858762, LOC103854168, LOC103855817, LOC103871565, LOC103866113, LOC103838949, LOC103859308, LOC103860771, LOC103844776, LOC103840255, LOC103831819, LOC103845109, LOC103867086, LOC103871576, LOC103836310, LOC103857885, LOC103839440,
LOC103828959, LOC103854974, LOC103867322, LOC103872797, LOC103832649, LOC103865430, LOC103846858, LOC103851146, LOC103867625, LOC103860514, LOC103834077, LOC103844542, LOC103850369, LOC103860506, LOC103835013, LOC103859028, LOC103837330, LOC103851729, LOC103861399, LOC103846614, LOC103873108, LOC103850497, LOC103833999, LOC103870458, LOC103843224,
LOC103841905, LOC103865509, LOC103836111, LOC103846714, LOC103828839, LOC103869449, LOC103859197, LOC103872276, LOC103851045, LOC103843559, LOC103837902, LOC103842108, LOC103843226, LOC103829085, LOC103836085, LOC103866896, TRNAK-CUU, LOC103858168, LOC103830053, LOC103836470, LOC103863015, LOC103838086, LOC103870758, LOC103852615, LOC103863475,
LOC103854834, LOC103861160, LOC103868376, LOC103866054, LOC103872176, LOC103867889, LOC103841691, LOC103854008, LOC103848885, LOC103831919, LOC103872484, LOC103864017, LOC103834300, LOC103851919, LOC103844946, LOC103842892, LOC103843500, LOC103867078, TRNAR-ACG, LOC103838355, LOC103860137, LOC103847383, LOC103853794, LOC103866848, LOC103838095,
LOC103835873, LOC103861519, LOC103870012, LOC103855419, LOC103854328, LOC103873962, LOC103845242, LOC103860919, LOC103851898, LOC103846900, LOC103829971, LOC103868209, LOC103866549, LOC103857673, LOC103841818, LOC103839643, LOC103832415, LOC103860627, LOC103860059, LOC103869900, LOC103869925, LOC103848452, LOC103829087, LOC103871106, LOC103848972,
LOC103853859, LOC103830147, LOC103827759, LOC103832625, TRNAM-CAU, LOC103832428, LOC103873010, LOC103870372, LOC103859121, LOC103849697, LOC103829848, LOC103836796, LOC103847544, LOC103867522, LOC103839333, LOC103869170, LOC103836773, LOC103836314, LOC103864362, LOC103854729, LOC103861446, LOC103836079

Regulon: LOC103861883 targets
Product: NAC domain-containing protein 75
